MapMan bin: Protein biosynthesis > ribosome biogenesis > rRNA biosynthesis > rRNA processing factor (APUM23)
Species: Chlamydomonas reinhardtii
Database: MapMan bin assignment (PLAZA 5.0)
Identifier: 17.1.1.3
Parent bin: Protein biosynthesis > ribosome biogenesis > rRNA biosynthesis

Genes assigned to this bin (1):
- CHLRE_16g649600v5 (uncharacterized protein)
